# DNA replication - Mucilaginibacter celer
KEGG pathway muh03030
Organism: Mucilaginibacter celer (Prokaryotes > Bacteria > Bacteroidota > Mucilaginibacter)
Derived from the reference map by orthology, which does not show that the pathway is active here.
Class: Genetic Information Processing > Replication and repair

A complex network of interacting proteins and enzymes is required for DNA replication. Generally, DNA replication follows a multistep enzymatic pathway. At the DNA replication fork, a DNA helicase (DnaB or MCM complex) precedes the DNA synthetic machinery and unwinds the duplex parental DNA in cooperation with the SSB or RPA. On the leading strand, replication occurs continuously in a 5 to 3 direction, whereas on the lagging strand, DNA replication occurs discontinuously by synthesis and joining of short Okazaki fragments. In prokaryotes, the leading strand replication apparatus consists of a DNA polymerase (pol III core), a sliding clamp (beta), and a clamp loader (gamma delta complex). The DNA primase (DnaG) is needed to form RNA primers. Normally, during replication of the lagging-strand DNA template, an RNA primer is removed either by an RNase H or by the 5 to 3 exonuclease activity of DNA pol I, and the DNA ligase joins the Okazaki fragments. In eukaryotes, three DNA polymerases (alpha, delta, and epsilon) have been identified. DNA primase forms a permanent complex with DNA polymerase alpha. PCNA and RFC function as a clamp and a clamp loader. FEN 1 and RNase H1 remove the RNA from the Okazaki fragments and DNA ligase I joins the DNA.

Genes:
  HYN43_013515: 3'-5' exonuclease [K02342; EC 2.7.7.7]
  HYN43_005190: DNA polymerase III subunit epsilon [K02342; EC 2.7.7.7]
  HYN43_004510: 3'-5' exonuclease [K02342; EC 2.7.7.7]
  HYN43_017995: DNA polymerase III subunit alpha [K02337; EC 2.7.7.7]
  HYN43_001275: DNA polymerase III subunit gamma/tau [K02343; EC 2.7.7.7]
  HYN43_024120: hypothetical protein [K02341; EC 2.7.7.7]
  holA (HYN43_017395): DNA polymerase III subunit delta [K02340; EC 2.7.7.7]
  dnaN (HYN43_018450): DNA polymerase III subunit beta [K02338; EC 2.7.7.7]
  dnaB (HYN43_012135): replicative DNA helicase [K02314; EC 5.6.2.3]
  HYN43_027250: DNA primase [K02316; EC 2.7.7.101]
  ssb (HYN43_003275): single-stranded DNA-binding protein [K03111]
  ssb (HYN43_007965): single-stranded DNA-binding protein [K03111]
  ssb (HYN43_008190): single-stranded DNA-binding protein [K03111]
  ssb (HYN43_021475): single-stranded DNA-binding protein [K03111]
  ssb (HYN43_001430): single-stranded DNA-binding protein [K03111]
  HYN43_015520: ribonuclease HI [K03469; EC 3.1.26.4]
  HYN43_024455: ribonuclease HII [K03470; EC 3.1.26.4]
  polA (HYN43_024820): DNA polymerase I [K02335; EC 2.7.7.7]
  ligA (HYN43_018545): NAD-dependent DNA ligase LigA [K01972; EC 6.5.1.2]
